Glycerophospholipid metabolism in Stenotrophomonas terrae

Class: Membrane lipid metabolism. Proteins placed by automatic annotation (unreviewed entries).

Member: glycerol-3-phosphate dehydrogenase [NAD(P)(+)] (EC 1.1.1.94); glycerol-3-phosphate dehydrogenase (NAD(+)) (EC 1.1.1.8). Genes: gpsA (ABB27_12910, A0A0R0CB28)
  sn-glycerol 3-phosphate + NAD(+) = dihydroxyacetone phosphate + NADH + H(+) [RHEA:11092]
  sn-glycerol 3-phosphate + NADP(+) = dihydroxyacetone phosphate + NADPH + H(+) [RHEA:11096]
